# Pentose phosphate pathway - Cupriavidus cauae
KEGG pathway ccax00030
Organism: Cupriavidus cauae (Prokaryotes > Bacteria > Betaproteobacteria > Cupriavidus)
Genes are placed on KEGG's reference pathway by orthology. The organism may not use every step.
Class: Metabolism > Carbohydrate metabolism

Pentose phosphate pathway, non-oxidative phase, fructose-6P => ribose-5P (module M00007, complete in this genome):
(1) D-Fructose 6-phosphate + D-Glyceraldehyde 3-phosphate <=> D-Erythrose 4-phosphate + D-Xylulose 5-phosphate (R01067, EC 2.2.1.1). Catalysed by transketolase: tkt (KZ686_00950).
(2) D-Erythrose 4-phosphate + D-Fructose 6-phosphate <=> Sedoheptulose 7-phosphate + D-Glyceraldehyde 3-phosphate. Sedoheptulose 7-phosphate + D-Glyceraldehyde 3-phosphate <=> D-Erythrose 4-phosphate + D-Fructose 6-phosphate (R08575, EC 2.2.1.2). Catalysed by transaldolase: tal (KZ686_13080).
(3) Sedoheptulose 7-phosphate + D-Glyceraldehyde 3-phosphate <=> D-Ribose 5-phosphate + D-Xylulose 5-phosphate (R01641, EC 2.2.1.1). Catalysed by transketolase: tkt.
(4) D-Xylulose 5-phosphate <=> D-Ribulose 5-phosphate. D-Ribulose 5-phosphate <=> D-Xylulose 5-phosphate (R01529, EC 5.1.3.1). Catalysed by ribulose-phosphate 3-epimerase: rpe (KZ686_01555).
(5) D-Ribulose 5-phosphate <=> D-Ribose 5-phosphate. D-Ribose 5-phosphate <=> D-Ribulose 5-phosphate (R01056, EC 5.3.1.6). Catalysed by ribose 5-phosphate isomerase A: rpiA (KZ686_13075).

Entner-Doudoroff pathway, glucose-6P => glyceraldehyde-3P + pyruvate (module M00008, complete in this genome):
(1) beta-D-Glucose 6-phosphate => D-Glucono-1,5-lactone 6-phosphate. beta-D-Glucose 6-phosphate + NADP+ <=> D-Glucono-1,5-lactone 6-phosphate + NADPH + H+ (R02736, EC 1.1.1.363, 1.1.1.49). Catalysed by glucose-6-phosphate 1-dehydrogenase: zwf (KZ686_19710).
(2) D-Glucono-1,5-lactone 6-phosphate => 6-Phospho-D-gluconate. D-Glucono-1,5-lactone 6-phosphate + H2O <=> 6-Phospho-D-gluconate (R02035, EC 3.1.1.31). Catalysed by 6-phosphogluconolactonase: pgl (KZ686_19705).
(3) 6-Phospho-D-gluconate => 2-Dehydro-3-deoxy-6-phospho-D-gluconate. 6-Phospho-D-gluconate <=> 2-Dehydro-3-deoxy-6-phospho-D-gluconate + H2O (R02036, EC 4.2.1.12). Catalysed by phosphogluconate dehydratase: edd (KZ686_09165), edd (KZ686_19715).
(4) 2-Dehydro-3-deoxy-6-phospho-D-gluconate <=> D-Glyceraldehyde 3-phosphate + Pyruvate (R05605, EC 4.1.2.14). Catalysed by 2-dehydro-3-deoxyphosphogluconate aldolase / (4S)-4-hydroxy-2-oxoglutarate aldolase: KZ686_16780.

Pentose phosphate pathway (Pentose phosphate cycle) (module M00004, partly present):
(1) beta-D-Glucose 6-phosphate => D-Glucono-1,5-lactone 6-phosphate. Reaction R02736 (zwf), as in step 1 of module M00008. Alternatively: beta-D-Glucose 6-phosphate + NAD+ <=> D-Glucono-1,5-lactone 6-phosphate + NADH + H+ (R10907, EC 1.1.1.363). Catalysed by glucose-6-phosphate 1-dehydrogenase: zwf.
(2) D-Glucono-1,5-lactone 6-phosphate => 6-Phospho-D-gluconate. Reaction R02035 (pgl), as in step 2 of module M00008.
(3) 6-Phospho-D-gluconate => D-Ribulose 5-phosphate. Reaction R01528 or R10221. No gene is listed for this step.
(4) D-Ribulose 5-phosphate <=> D-Xylulose 5-phosphate. Reaction R01529 (rpe), as in step 4 of module M00007.
(5) From the product of step 3: D-Ribulose 5-phosphate <=> D-Ribose 5-phosphate. Reaction R01056 (rpiA), as in step 5 of module M00007.
(6) D-Ribose 5-phosphate + D-Xylulose 5-phosphate <=> Sedoheptulose 7-phosphate + D-Glyceraldehyde 3-phosphate. Reaction R01641 (tkt), as in step 3 of module M00007.
(7) Sedoheptulose 7-phosphate + D-Glyceraldehyde 3-phosphate <=> D-Erythrose 4-phosphate + D-Fructose 6-phosphate. Reaction R08575 (tal), as in step 2 of module M00007.
(8) D-Erythrose 4-phosphate + D-Xylulose 5-phosphate <=> D-Fructose 6-phosphate + D-Glyceraldehyde 3-phosphate. Reaction R01067 (tkt), as in step 1 of module M00007.
(9) D-Fructose 6-phosphate <=> alpha-D-Glucose 6-phosphate. alpha-D-Glucose 6-phosphate <=> D-Fructose 6-phosphate (R13199, EC 5.3.1.9). Catalysed by glucose-6-phosphate isomerase: pgi (KZ686_10600).
(10) alpha-D-Glucose 6-phosphate <=> beta-D-Glucose 6-phosphate (R02739, EC 5.3.1.9). Catalysed by glucose-6-phosphate isomerase: pgi.

Further reactions:
D-Fructose 1,6-bisphosphate <=> D-Glyceraldehyde 3-phosphate. D-Fructose 1,6-bisphosphate <=> Glycerone phosphate + D-Glyceraldehyde 3-phosphate (R01068, EC 4.1.2.13). Catalysed by fructose-bisphosphate aldolase, class II: fba (KZ686_15310).
D-Ribose 5-phosphate <=> 5-Phospho-alpha-D-ribose 1-diphosphate. ATP + D-Ribose 5-phosphate <=> AMP + 5-Phospho-alpha-D-ribose 1-diphosphate (R01049, EC 2.7.6.1). Catalysed by ribose-phosphate pyrophosphokinase: KZ686_05685.
2-Dehydro-3-deoxy-D-gluconate => 2-Dehydro-3-deoxy-6-phospho-D-gluconate. ATP + 2-Dehydro-3-deoxy-D-gluconate <=> ADP + 2-Dehydro-3-deoxy-6-phospho-D-gluconate (R01541, EC 2.7.1.45). Catalysed by 2-dehydro-3-deoxygluconokinase: KZ686_16785.
D-Fructose 1,6-bisphosphate => D-Fructose 6-phosphate. D-Fructose 1,6-bisphosphate + H2O <=> D-Fructose 6-phosphate + Orthophosphate (R00762, EC 3.1.3.11). Catalysed by fructose-1,6-bisphosphatase I: KZ686_08340.
alpha-D-Glucose 6-phosphate <=> beta-D-Fructose 6-phosphate (R02740, EC 5.3.1.9). Catalysed by glucose-6-phosphate isomerase: pgi.
D-Gluconic acid => 6-Phospho-D-gluconate. ATP + D-Gluconic acid <=> ADP + 6-Phospho-D-gluconate (R01737, EC 2.7.1.12). Catalysed by gluconokinase: KZ686_09170.
D-Gluconic acid <=> 2-Keto-D-gluconic acid. D-Gluconic acid + NADP+ <=> 2-Keto-D-gluconic acid + NADPH + H+ (R01739, EC 1.1.1.215). Catalysed by glyoxylate/hydroxypyruvate/2-ketogluconate reductase: KZ686_14110.
D-Gluconic acid => 2-Keto-D-gluconic acid. D-Gluconic acid + FAD <=> 2-Keto-D-gluconic acid + FADH2 (R01741, EC 1.1.99.3). Catalysed by gluconate 2-dehydrogenase alpha chain: KZ686_22885; gluconate 2-dehydrogenase gamma chain: KZ686_22880.
D-Glycerate => 2-Phospho-D-glycerate. D-Glycerate + ATP <=> 2-Phospho-D-glycerate + ADP (R08572, EC 2.7.1.165). Catalysed by glycerate 2-kinase: KZ686_06195, KZ686_02935.
D-Glucono-1,5-lactone => D-Gluconic acid. D-Glucono-1,5-lactone + H2O <=> D-Gluconic acid (R01519, EC 3.1.1.17). Catalysed by gluconolactonase: KZ686_11715.
alpha-D-Ribose 1-phosphate <=> D-Ribose 5-phosphate (R01057, EC 5.4.2.2). Catalysed by phosphomannomutase / phosphoglucomutase: KZ686_06845.
beta-D-Glucose <=> D-Glucono-1,5-lactone. beta-D-Glucose + NAD+ <=> D-Glucono-1,5-lactone + NADH + H+ (R01520, EC 1.1.1.47). Catalysed by glucose 1-dehydrogenase: KZ686_23395.
beta-D-Glucose <=> D-Glucono-1,5-lactone. beta-D-Glucose + NADP+ <=> D-Glucono-1,5-lactone + NADPH + H+ (R01521, EC 1.1.1.47). Catalysed by glucose 1-dehydrogenase: KZ686_23395.
D-Ribose 1,5-bisphosphate => 5-Phospho-alpha-D-ribose 1-diphosphate. D-Ribose 1,5-bisphosphate + ATP <=> 5-Phospho-alpha-D-ribose 1-diphosphate + ADP (R06836, EC 2.7.4.23). Catalysed by ribose 1,5-bisphosphokinase: phnN (KZ686_23755).

Modules complete in this genome:
PRPP biosynthesis, ribose-5P => PRPP (M00005)
Pentose phosphate pathway, non-oxidative phase, fructose-6P => ribose-5P (M00007)
Entner-Doudoroff pathway, glucose-6P => glyceraldehyde-3P + pyruvate (M00008)
